Fatty acid biosynthesis - Myotis myotis (greater mouse-eared bat)
KEGG pathway mmyo00061
Organism: Myotis myotis (greater mouse-eared bat) (Eukaryotes > Animals > Mammals > Chiroptera)
Projected from a reference pathway through KEGG orthologs, so not all of it need apply to this organism.
Class: Metabolism > Lipid metabolism

Fatty acid biosynthesis, elongation (module M00083, complete in this genome):
1) Acetyl-[acyl-carrier protein] + Malonyl-[acyl-carrier protein] => Acetoacetyl-[acp]. Acetyl-[acyl-carrier protein] + Malonyl-[acyl-carrier protein] <=> Acetoacetyl-[acp] + CO2 + Acyl-carrier protein (R04355, EC 2.3.1.179, 2.3.1.85). Catalysed by fatty acid synthase, animal type: FASN (118671637); 3-oxoacyl-[acyl-carrier-protein] synthase II: OXSM (118668243).
2) Acetoacetyl-[acp] <=> (3R)-3-Hydroxybutanoyl-[acyl-carrier protein]. (3R)-3-Hydroxybutanoyl-[acyl-carrier protein] + NADP+ <=> Acetoacetyl-[acp] + NADPH + H+ (R04533, EC 2.3.1.85, 1.1.1.-). Catalysed by fatty acid synthase, animal type: FASN; carbonyl reductase 4 / 3-oxoacyl-[acyl-carrier protein] reductase beta subunit: CBR4 (118659072).
3) (3R)-3-Hydroxybutanoyl-[acyl-carrier protein] <=> But-2-enoyl-[acyl-carrier protein]. (3R)-3-Hydroxybutanoyl-[acyl-carrier protein] <=> But-2-enoyl-[acyl-carrier protein] + H2O (R04428, EC 2.3.1.85, 4.2.1.-). Catalysed by fatty acid synthase, animal type: FASN; 3-hydroxyacyl-thioester dehydratase, animal type: 118667945.
4) But-2-enoyl-[acyl-carrier protein] <=> Butyryl-[acp]. Butyryl-[acp] + NADP+ <=> But-2-enoyl-[acyl-carrier protein] + NADPH + H+ (R04430, EC 2.3.1.85, 1.3.1.-). Catalysed by fatty acid synthase, animal type: FASN; mitochondrial enoyl-[acyl-carrier protein] reductase / trans-2-enoyl-CoA reductase: MECR (118675051).
5) Butyryl-[acp] + Malonyl-[acyl-carrier protein] => 3-Oxohexanoyl-[acp]. Butyryl-[acp] + Malonyl-[acyl-carrier protein] <=> 3-Oxohexanoyl-[acp] + CO2 + Acyl-carrier protein (R04952, EC 2.3.1.179, 2.3.1.85). Catalysed by fatty acid synthase, animal type: FASN; 3-oxoacyl-[acyl-carrier-protein] synthase II: OXSM.
6) 3-Oxohexanoyl-[acp] <=> (3R)-3-Hydroxyhexanoyl-[acyl-carrier protein]. (3R)-3-Hydroxyhexanoyl-[acyl-carrier protein] + NADP+ <=> 3-Oxohexanoyl-[acp] + NADPH + H+ (R04953, EC 2.3.1.85, 1.1.1.-). Catalysed by fatty acid synthase, animal type: FASN; carbonyl reductase 4 / 3-oxoacyl-[acyl-carrier protein] reductase beta subunit: CBR4.
7) (3R)-3-Hydroxyhexanoyl-[acyl-carrier protein] <=> trans-Hex-2-enoyl-[acp]. (3R)-3-Hydroxyhexanoyl-[acyl-carrier protein] <=> trans-Hex-2-enoyl-[acp] + H2O (R04954, EC 2.3.1.85, 4.2.1.-). Catalysed by fatty acid synthase, animal type: FASN; 3-hydroxyacyl-thioester dehydratase, animal type: 118667945.
8) trans-Hex-2-enoyl-[acp] <=> Hexanoyl-[acp]. Hexanoyl-[acp] + NADP+ <=> trans-Hex-2-enoyl-[acp] + NADPH + H+ (R04956, EC 2.3.1.85, 1.3.1.-). Catalysed by fatty acid synthase, animal type: FASN; mitochondrial enoyl-[acyl-carrier protein] reductase / trans-2-enoyl-CoA reductase: MECR.
9) Hexanoyl-[acp] + Malonyl-[acyl-carrier protein] => 3-Oxooctanoyl-[acp]. Hexanoyl-[acp] + Malonyl-[acyl-carrier protein] <=> 3-Oxooctanoyl-[acp] + CO2 + Acyl-carrier protein (R04957, EC 2.3.1.179, 2.3.1.85). Catalysed by fatty acid synthase, animal type: FASN; 3-oxoacyl-[acyl-carrier-protein] synthase II: OXSM.
10) 3-Oxooctanoyl-[acp] <=> (3R)-3-Hydroxyoctanoyl-[acyl-carrier protein]. (3R)-3-Hydroxyoctanoyl-[acyl-carrier protein] + NADP+ <=> 3-Oxooctanoyl-[acp] + NADPH + H+ (R04536, EC 2.3.1.85, 1.1.1.-). Catalysed by fatty acid synthase, animal type: FASN; carbonyl reductase 4 / 3-oxoacyl-[acyl-carrier protein] reductase beta subunit: CBR4.
11) (3R)-3-Hydroxyoctanoyl-[acyl-carrier protein] <=> trans-Oct-2-enoyl-[acp]. (3R)-3-Hydroxyoctanoyl-[acyl-carrier protein] <=> trans-Oct-2-enoyl-[acp] + H2O (R04537, EC 2.3.1.85, 4.2.1.-). Catalysed by fatty acid synthase, animal type: FASN; 3-hydroxyacyl-thioester dehydratase, animal type: 118667945.
12) trans-Oct-2-enoyl-[acp] <=> Octanoyl-[acp]. Octanoyl-[acp] + NADP+ <=> trans-Oct-2-enoyl-[acp] + NADPH + H+ (R04959, EC 2.3.1.85, 1.3.1.-). Catalysed by fatty acid synthase, animal type: FASN; mitochondrial enoyl-[acyl-carrier protein] reductase / trans-2-enoyl-CoA reductase: MECR.
13) Octanoyl-[acp] + Malonyl-[acyl-carrier protein] => 3-Oxodecanoyl-[acp]. Octanoyl-[acp] + Malonyl-[acyl-carrier protein] <=> 3-Oxodecanoyl-[acp] + CO2 + Acyl-carrier protein (R04960, EC 2.3.1.179, 2.3.1.85). Catalysed by fatty acid synthase, animal type: FASN; 3-oxoacyl-[acyl-carrier-protein] synthase II: OXSM.
14) 3-Oxodecanoyl-[acp] <=> (3R)-3-Hydroxydecanoyl-[acyl-carrier protein]. (3R)-3-Hydroxydecanoyl-[acyl-carrier protein] + NADP+ <=> 3-Oxodecanoyl-[acp] + NADPH (R04534, EC 2.3.1.85, 1.1.1.-). Catalysed by fatty acid synthase, animal type: FASN; carbonyl reductase 4 / 3-oxoacyl-[acyl-carrier protein] reductase beta subunit: CBR4.
15) (3R)-3-Hydroxydecanoyl-[acyl-carrier protein] <=> trans-Dec-2-enoyl-[acp]. (3R)-3-Hydroxydecanoyl-[acyl-carrier protein] <=> trans-Dec-2-enoyl-[acp] + H2O (R04535, EC 2.3.1.85, 4.2.1.-). Catalysed by fatty acid synthase, animal type: FASN; 3-hydroxyacyl-thioester dehydratase, animal type: 118667945.
16) trans-Dec-2-enoyl-[acp] <=> Decanoyl-[acp]. Decanoyl-[acp] + NADP+ <=> trans-Dec-2-enoyl-[acp] + NADPH + H+ (R04962, EC 2.3.1.85, 1.3.1.-). Catalysed by fatty acid synthase, animal type: FASN; mitochondrial enoyl-[acyl-carrier protein] reductase / trans-2-enoyl-CoA reductase: MECR.
17) Decanoyl-[acp] + Malonyl-[acyl-carrier protein] => 3-Oxododecanoyl-[acp]. Decanoyl-[acp] + Malonyl-[acyl-carrier protein] <=> 3-Oxododecanoyl-[acp] + CO2 + Acyl-carrier protein (R04963, EC 2.3.1.179, 2.3.1.85). Catalysed by fatty acid synthase, animal type: FASN; 3-oxoacyl-[acyl-carrier-protein] synthase II: OXSM.
18) 3-Oxododecanoyl-[acp] <=> (3R)-3-Hydroxydodecanoyl-[acyl-carrier protein]. (3R)-3-Hydroxydodecanoyl-[acyl-carrier protein] + NADP+ <=> 3-Oxododecanoyl-[acp] + NADPH + H+ (R04964, EC 2.3.1.85, 1.1.1.-). Catalysed by fatty acid synthase, animal type: FASN; carbonyl reductase 4 / 3-oxoacyl-[acyl-carrier protein] reductase beta subunit: CBR4.
19) (3R)-3-Hydroxydodecanoyl-[acyl-carrier protein] <=> trans-Dodec-2-enoyl-[acp]. (3R)-3-Hydroxydodecanoyl-[acyl-carrier protein] <=> trans-Dodec-2-enoyl-[acp] + H2O (R04965, EC 2.3.1.85, 4.2.1.-). Catalysed by fatty acid synthase, animal type: FASN; 3-hydroxyacyl-thioester dehydratase, animal type: 118667945.
20) trans-Dodec-2-enoyl-[acp] <=> Dodecanoyl-[acyl-carrier protein]. Dodecanoyl-[acyl-carrier protein] + NADP+ <=> trans-Dodec-2-enoyl-[acp] + NADPH + H+ (R04725, EC 2.3.1.85, 1.3.1.-). Catalysed by fatty acid synthase, animal type: FASN; mitochondrial enoyl-[acyl-carrier protein] reductase / trans-2-enoyl-CoA reductase: MECR.
21) Dodecanoyl-[acyl-carrier protein] + Malonyl-[acyl-carrier protein] => 3-Oxotetradecanoyl-[acp]. Dodecanoyl-[acyl-carrier protein] + Malonyl-[acyl-carrier protein] <=> 3-Oxotetradecanoyl-[acp] + CO2 + Acyl-carrier protein (R04726, EC 2.3.1.179, 2.3.1.85). Catalysed by fatty acid synthase, animal type: FASN; 3-oxoacyl-[acyl-carrier-protein] synthase II: OXSM.
22) 3-Oxotetradecanoyl-[acp] <=> (3R)-3-Hydroxytetradecanoyl-[acyl-carrier protein]. (3R)-3-Hydroxytetradecanoyl-[acyl-carrier protein] + NADP+ <=> 3-Oxotetradecanoyl-[acp] + NADPH + H+ (R04566, EC 2.3.1.85, 1.1.1.-). Catalysed by fatty acid synthase, animal type: FASN; carbonyl reductase 4 / 3-oxoacyl-[acyl-carrier protein] reductase beta subunit: CBR4.
23) (3R)-3-Hydroxytetradecanoyl-[acyl-carrier protein] <=> trans-Tetradec-2-enoyl-[acp]. (3R)-3-Hydroxytetradecanoyl-[acyl-carrier protein] <=> trans-Tetradec-2-enoyl-[acp] + H2O (R04568, EC 2.3.1.85, 4.2.1.-). Catalysed by fatty acid synthase, animal type: FASN; 3-hydroxyacyl-thioester dehydratase, animal type: 118667945.
24) trans-Tetradec-2-enoyl-[acp] <=> Tetradecanoyl-[acp]. Tetradecanoyl-[acp] + NADP+ <=> trans-Tetradec-2-enoyl-[acp] + NADPH + H+ (R04967, EC 2.3.1.85, 1.3.1.-). Catalysed by fatty acid synthase, animal type: FASN; mitochondrial enoyl-[acyl-carrier protein] reductase / trans-2-enoyl-CoA reductase: MECR.
25) Tetradecanoyl-[acp] + Malonyl-[acyl-carrier protein] => 3-Oxohexadecanoyl-[acp]. Tetradecanoyl-[acp] + Malonyl-[acyl-carrier protein] <=> 3-Oxohexadecanoyl-[acp] + CO2 + Acyl-carrier protein (R04968, EC 2.3.1.179, 2.3.1.85). Catalysed by fatty acid synthase, animal type: FASN; 3-oxoacyl-[acyl-carrier-protein] synthase II: OXSM.
26) 3-Oxohexadecanoyl-[acp] <=> (3R)-3-Hydroxypalmitoyl-[acyl-carrier protein]. (3R)-3-Hydroxypalmitoyl-[acyl-carrier protein] + NADP+ <=> 3-Oxohexadecanoyl-[acp] + NADPH + H+ (R04543, EC 2.3.1.85, 1.1.1.-). Catalysed by fatty acid synthase, animal type: FASN; carbonyl reductase 4 / 3-oxoacyl-[acyl-carrier protein] reductase beta subunit: CBR4.
27) (3R)-3-Hydroxypalmitoyl-[acyl-carrier protein] <=> trans-Hexadec-2-enoyl-[acp]. (3R)-3-Hydroxypalmitoyl-[acyl-carrier protein] <=> trans-Hexadec-2-enoyl-[acp] + H2O (R04544, EC 2.3.1.85, 4.2.1.-). Catalysed by fatty acid synthase, animal type: FASN; 3-hydroxyacyl-thioester dehydratase, animal type: 118667945.
28) trans-Hexadec-2-enoyl-[acp] <=> Hexadecanoyl-[acp]. Hexadecanoyl-[acp] + NADP+ <=> trans-Hexadec-2-enoyl-[acp] + NADPH + H+ (R04970, EC 2.3.1.85, 1.3.1.-). Catalysed by fatty acid synthase, animal type: FASN; mitochondrial enoyl-[acyl-carrier protein] reductase / trans-2-enoyl-CoA reductase: MECR.

Fatty acid biosynthesis, initiation (module M00082, complete in this genome):
1) Acetyl-CoA <=> Malonyl-CoA. ATP + Acetyl-CoA + HCO3- <=> ADP + Orthophosphate + Malonyl-CoA (R00742, EC 6.4.1.2). Catalysed by acetyl-CoA carboxylase / biotin carboxylase 2: ACACB (118678332); acetyl-CoA carboxylase / biotin carboxylase 1: ACACA (118671691).
2) Malonyl-CoA => Malonyl-[acyl-carrier protein]. Malonyl-CoA + Acyl-carrier protein <=> CoA + Malonyl-[acyl-carrier protein] (R01626, EC 2.3.1.39, 2.3.1.85). Catalysed by [acyl-carrier-protein] S-malonyltransferase: MCAT (118649443); fatty acid synthase, animal type: FASN.
3) From the substrate of step 1: Acetyl-CoA => Acetyl-[acyl-carrier protein]. Acetyl-CoA + Acyl-carrier protein <=> CoA + Acetyl-[acyl-carrier protein] (R01624, EC 2.3.1.85). Catalysed by fatty acid synthase, animal type: FASN.
4) Acetyl-[acyl-carrier protein] + Malonyl-[acyl-carrier protein] => Acetoacetyl-[acp]. Reaction R04355 (FASN, OXSM), as in step 1 of module M00083.

Further reactions:
* Hexadecanoic acid => Palmitoyl-CoA. ATP + Hexadecanoic acid + CoA <=> AMP + Palmitoyl-CoA + Diphosphate (R01280, EC 6.2.1.3). Catalysed by long-chain-fatty-acid---CoA ligase: ACSL1 (118651537), ACSL4 (118653287), ACSL6 (118658835), ACSL3 (118662167), ACSL5 (118669743), 118677482; long-chain-fatty-acid---CoA ligase: ACSBG2 (118659128), ACSBG1 (118679080).
* Acyl-[acyl-carrier protein] + Malonyl-[acyl-carrier protein] => 3-Oxoacyl-[acyl-carrier protein]. Acyl-[acyl-carrier protein] + Malonyl-[acyl-carrier protein] <=> 3-Oxoacyl-[acyl-carrier protein] + CO2 + Acyl-carrier protein (R02768, EC 2.3.1.179). Catalysed by 3-oxoacyl-[acyl-carrier-protein] synthase II: OXSM.
* 3-Oxoacyl-[acyl-carrier protein] <=> (3R)-3-Hydroxyacyl-[acyl-carrier protein]. (3R)-3-Hydroxyacyl-[acyl-carrier protein] + NADP+ <=> 3-Oxoacyl-[acyl-carrier protein] + NADPH + H+ (R02767, EC 1.1.1.-). Catalysed by carbonyl reductase 4 / 3-oxoacyl-[acyl-carrier protein] reductase beta subunit: CBR4.
* (3R)-3-Hydroxyacyl-[acyl-carrier protein] <=> trans-2,3-Dehydroacyl-[acyl-carrier protein]. (3R)-3-Hydroxyacyl-[acyl-carrier protein] <=> trans-2,3-Dehydroacyl-[acyl-carrier protein] + H2O (R10208, EC 4.2.1.-). Catalysed by 3-hydroxyacyl-thioester dehydratase, animal type: 118667945.
* trans-2,3-Dehydroacyl-[acyl-carrier protein] <=> Acyl-[acyl-carrier protein]. Acyl-[acyl-carrier protein] + NADP+ <=> trans-2,3-Dehydroacyl-[acyl-carrier protein] + NADPH + H+ (R01404, EC 1.3.1.-). Catalysed by fatty acid synthase, animal type: FASN; mitochondrial enoyl-[acyl-carrier protein] reductase / trans-2-enoyl-CoA reductase: MECR.
* Hexadecanoyl-[acp] + Malonyl-[acyl-carrier protein] => 3-Oxostearoyl-[acp]. Hexadecanoyl-[acp] + Malonyl-[acyl-carrier protein] <=> 3-Oxostearoyl-[acp] + Acyl-carrier protein + CO2 (R07762, EC 2.3.1.179). Catalysed by 3-oxoacyl-[acyl-carrier-protein] synthase II: OXSM.
* Octanoyl-[acp] => Octanoic acid. Octanoyl-[acp] + H2O <=> Acyl-carrier protein + Octanoic acid (R08157, EC 3.1.2.21). Catalysed by medium-chain acyl-[acyl-carrier-protein] hydrolase: OLAH (118655462).
* Decanoyl-[acp] => Decanoic acid. Decanoyl-[acp] + H2O <=> Acyl-carrier protein + Decanoic acid (R08158, EC 3.1.2.21). Catalysed by medium-chain acyl-[acyl-carrier-protein] hydrolase: OLAH.
* Dodecanoyl-[acyl-carrier protein] => Dodecanoic acid. Dodecanoyl-[acyl-carrier protein] + H2O <=> Acyl-carrier protein + Dodecanoic acid (R04014, EC 3.1.2.21). Catalysed by medium-chain acyl-[acyl-carrier-protein] hydrolase: OLAH.
* Tetradecanoyl-[acp] => Tetradecanoic acid. Tetradecanoyl-[acp] + H2O <=> Acyl-carrier protein + Tetradecanoic acid (R08159, EC 3.1.2.14). Catalysed by fatty acid synthase, animal type: FASN.
* Hexadecanoyl-[acp] => Hexadecanoic acid. Hexadecanoyl-[acp] + H2O <=> Acyl-carrier protein + Hexadecanoic acid (R01706, EC 2.3.1.85). Catalysed by fatty acid synthase, animal type: FASN.
* Malonyl-CoA + Acetyl-CoA => Long-chain fatty acid. Acetyl-CoA + n Malonyl-CoA + 2n NADPH + 2n H+ <=> Long-chain fatty acid + n CO2 + 2n NADP+ + (n+1) CoA + n H2O (R05188, EC 2.3.1.85). Catalysed by fatty acid synthase, animal type: FASN.
* Long-chain fatty acid => Long-chain acyl-CoA. ATP + Long-chain fatty acid + CoA <=> AMP + Diphosphate + Long-chain acyl-CoA (R00390, EC 6.2.1.3). Catalysed by long-chain-fatty-acid---CoA ligase: ACSL1, ACSL4, ACSL6, ACSL3, ACSL5, 118677482; long-chain-fatty-acid---CoA ligase: ACSBG2, ACSBG1.
* Malonate => Malonyl-CoA. ATP + Malonate + CoA <=> AMP + Diphosphate + Malonyl-CoA (R12300, EC 6.2.1.76, 6.2.1.-). Catalysed by malonyl-CoA/methylmalonyl-CoA synthetase: ACSF3 (118674498).
* Long-chain acyl-[acyl-carrier protein] => Long-chain fatty acid. Long-chain acyl-[acyl-carrier protein] + H2O <=> Acyl-carrier protein + Long-chain fatty acid (R12329, EC 3.1.2.21). Catalysed by medium-chain acyl-[acyl-carrier-protein] hydrolase: OLAH.

Other genes on the map:
* HSD17B8 (118679524): estradiol 17-beta-dehydrogenase 8 isoform X1 [K13370; EC 1.1.1.62, 1.1.1.239]

Modules complete in this genome:
* beta-Oxidation, acyl-CoA synthesis (M00086)
* Fatty acid biosynthesis, initiation (M00082)
* Fatty acid biosynthesis, elongation (M00083)
* Fatty acid biosynthesis in mitochondria, animals (M00873)
